A KEGG organism pathway
Organism: Paenibacillus naphthalenovorans (Prokaryotes > Bacteria > Bacilli > Paenibacillus)
Derived from the reference map by orthology, which does not show that the pathway is active here.

## Reaction sequence 1
1) L-Methionine => S-Adenosyl-L-methionine. Orthophosphate + Diphosphate + S-Adenosyl-L-methionine <=> ATP + L-Methionine + H2O (R00177, EC 2.5.1.6). Catalysed by S-adenosylmethionine synthetase: IJ22_41970.
2) S-Adenosyl-L-methionine => S-Adenosylmethioninamine. S-Adenosyl-L-methionine + H+ <=> S-Adenosylmethioninamine + CO2 (R00178, EC 4.1.1.50). Catalysed by S-adenosylmethionine decarboxylase: IJ22_28950, IJ22_51660.
3) S-Adenosylmethioninamine => 5'-Methylthioadenosine. S-Adenosylmethioninamine + Putrescine <=> 5'-Methylthioadenosine + Spermidine (R01920, EC 2.5.1.16). Catalysed by spermidine synthase: IJ22_44610.
4) 5'-Methylthioadenosine => 5-Methylthio-D-ribose. 5'-Methylthioadenosine + H2O <=> Adenine + 5-Methylthio-D-ribose (R01401, EC 3.2.2.9). Catalysed by adenosylhomocysteine nucleosidase: IJ22_11430.
5) 5-Methylthio-D-ribose => S-Methyl-5-thio-D-ribose 1-phosphate. ATP + 5-Methylthio-D-ribose <=> ADP + S-Methyl-5-thio-D-ribose 1-phosphate (R04143, EC 2.7.1.100). Catalysed by 5-methylthioribose kinase: IJ22_04260.
  Alternative to steps 4-5: 5'-Methylthioadenosine => S-Methyl-5-thio-D-ribose 1-phosphate. 5'-Methylthioadenosine + Orthophosphate <=> Adenine + S-Methyl-5-thio-D-ribose 1-phosphate (R01402, EC 2.4.2.28). Catalysed by purine-nucleoside/S-methyl-5'-thioadenosine phosphorylase / adenosine deaminase: IJ22_09970.
6) S-Methyl-5-thio-D-ribose 1-phosphate <=> S-Methyl-5-thio-D-ribulose 1-phosphate (R04420, EC 5.3.1.23). Catalysed by methylthioribose-1-phosphate isomerase: IJ22_04250.
7) S-Methyl-5-thio-D-ribulose 1-phosphate => 2,3-Diketo-5-methylthiopentyl-1-phosphate. S-Methyl-5-thio-D-ribulose 1-phosphate <=> 2,3-Diketo-5-methylthiopentyl-1-phosphate + H2O (R07392, EC 4.2.1.109). Catalysed by methylthioribulose-1-phosphate dehydratase: IJ22_10260.
8) 2,3-Diketo-5-methylthiopentyl-1-phosphate <=> 2-Hydroxy-3-keto-5-methylthiopentenyl-1-phosphate (R07393, EC 5.3.2.5). Catalysed by 2,3-diketo-5-methylthiopentyl-1-phosphate enolase: IJ22_10280.
9) 2-Hydroxy-3-keto-5-methylthiopentenyl-1-phosphate => 1,2-Dihydroxy-5-(methylthio)pent-1-en-3-one. 2-Hydroxy-3-keto-5-methylthiopentenyl-1-phosphate + H2O <=> 1,2-Dihydroxy-5-(methylthio)pent-1-en-3-one + Orthophosphate (R07394, EC 3.1.3.87). Catalysed by 2-hydroxy-3-keto-5-methylthiopentenyl-1-phosphate phosphatase: IJ22_10270.
10) 1,2-Dihydroxy-5-(methylthio)pent-1-en-3-one => 4-Methylthio-2-oxobutanoic acid. 1,2-Dihydroxy-5-(methylthio)pent-1-en-3-one + Oxygen <=> 4-Methylthio-2-oxobutanoic acid + Formate (R07364, EC 1.13.11.54). Catalysed by 1,2-dihydroxy-3-keto-5-methylthiopentene dioxygenase: IJ22_21090.
11) 4-Methylthio-2-oxobutanoic acid <=> L-Methionine. L-Glutamine + 4-Methylthio-2-oxobutanoic acid <=> 2-Oxoglutaramate + L-Methionine (R12507, EC 2.6.1.117). Catalysed by L-glutamine---4-(methylsulfanyl)-2-oxobutanoate aminotransferase: IJ22_10320.

## Reaction sequence 2 (genes listed for only part of it)
1) L-Aspartate => 4-Phospho-L-aspartate. ATP + L-Aspartate <=> ADP + 4-Phospho-L-aspartate (R00480, EC 2.7.2.4). Catalysed by aspartate kinase: IJ22_13160, IJ22_24350.
2) 4-Phospho-L-aspartate => L-Aspartate 4-semialdehyde. L-Aspartate 4-semialdehyde + Orthophosphate + NADP+ <=> 4-Phospho-L-aspartate + NADPH + H+ (R02291, EC 1.2.1.11). Catalysed by aspartate-semialdehyde dehydrogenase: IJ22_13150.
3) L-Aspartate 4-semialdehyde <=> L-Homoserine. L-Homoserine + NAD+ <=> L-Aspartate 4-semialdehyde + NADH + H+ (R01773, EC 1.1.1.3). Catalysed by homoserine dehydrogenase: IJ22_28520. Alternatively: L-Homoserine + NADP+ <=> L-Aspartate 4-semialdehyde + NADPH + H+ (R01775, EC 1.1.1.3). Catalysed by homoserine dehydrogenase: IJ22_28520.
4) L-Homoserine <=> O-Succinyl-L-homoserine. Succinyl-CoA + L-Homoserine <=> CoA + O-Succinyl-L-homoserine (R01777, EC 2.3.1.46). Catalysed by homoserine O-succinyltransferase/O-acetyltransferase: IJ22_31030.
5) O-Succinyl-L-homoserine => L-Cystathionine. O-Succinyl-L-homoserine + L-Cysteine <=> L-Cystathionine + Succinate (R03260, EC 2.5.1.48). Catalysed by cystathionine gamma-synthase: IJ22_31020.
6) From the product of step 3: L-Homoserine => O-Phospho-L-homoserine. ATP + L-Homoserine <=> ADP + O-Phospho-L-homoserine (R01771, EC 2.7.1.39). Catalysed by homoserine kinase: IJ22_28510.
7) O-Phospho-L-homoserine => L-Cystathionine. Reaction R13363. No gene is listed for this step.
8) L-Cystathionine => L-Homocysteine. L-Cystathionine + H2O <=> L-Homocysteine + Ammonia + Pyruvate (R01286, EC 4.4.1.13). Catalysed by cysteine-S-conjugate beta-lyase: IJ22_30730.
9) L-Homocysteine => L-Methionine. 5-Methyltetrahydrofolate + L-Homocysteine <=> Tetrahydrofolate + L-Methionine (R00946, EC 2.1.1.13). Catalysed by 5-methyltetrahydrofolate--homocysteine methyltransferase: IJ22_21080; methionine synthase / methylenetetrahydrofolate reductase (NADH): IJ22_11730. Alternatively: 5-Methyltetrahydropteroyltri-L-glutamate + L-Homocysteine <=> Tetrahydropteroyltri-L-glutamate + L-Methionine (R04405, EC 2.1.1.14). Catalysed by 5-methyltetrahydropteroyltriglutamate--homocysteine methyltransferase: IJ22_02240.

## Reaction sequence 3
1) L-Serine <=> O-Acetyl-L-serine. L-Serine + Acetyl-CoA <=> O-Acetyl-L-serine + CoA (R00586, EC 2.3.1.30). Catalysed by serine O-acetyltransferase: IJ22_45630.
2) O-Acetyl-L-serine + Hydrogen sulfide => L-Cysteine. O-Acetyl-L-serine + Hydrogen sulfide <=> L-Cysteine + Acetate (R00897, EC 2.5.1.47). Catalysed by cysteine synthase: IJ22_29920, IJ22_31400, IJ22_45380.

## Reaction sequence 4 (genes listed for only part of it)
1) L-Methionine => S-Adenosyl-L-methionine. Reaction R00177 (IJ22_41970), as in step 1 of reaction sequence 1.
2) S-Adenosyl-L-methionine => S-Adenosyl-L-homocysteine. S-Adenosyl-L-methionine + DNA cytosine <=> S-Adenosyl-L-homocysteine + 5-Methylcytosine in DNA (R04858, EC 2.1.1.37). Catalysed by DNA (cytosine-5)-methyltransferase 1: IJ22_17710, IJ22_28040.
3) S-Adenosyl-L-homocysteine => L-Homocysteine. S-Adenosyl-L-homocysteine + H2O <=> Adenosine + L-Homocysteine (R00192, EC 3.13.2.1). Catalysed by adenosylhomocysteinase: IJ22_09760.
4) L-Serine + L-Homocysteine => L-Cystathionine. Reaction R01290. No gene is listed for this step.

## Further reactions
  S-Adenosyl-L-homocysteine => S-Ribosyl-L-homocysteine. S-Adenosyl-L-homocysteine + H2O <=> S-Ribosyl-L-homocysteine + Adenine (R00194, EC 3.2.2.9). Catalysed by adenosylhomocysteine nucleosidase: IJ22_11430.
  Methanethiol => L-Methionine. O-Acetyl-L-homoserine + Methanethiol <=> L-Methionine + Acetate (R00651, EC 2.5.1.49). Catalysed by O-acetylhomoserine (thiol)-lyase: IJ22_02410, IJ22_08790.
  5'-Methylthioadenosine => 5'-S-Methyl-5'-thioinosine. 5'-Methylthioadenosine + H2O <=> 5'-S-Methyl-5'-thioinosine + Ammonia (R09660, EC 3.5.4.31). Catalysed by 5-methylthioadenosine/S-adenosylhomocysteine deaminase: IJ22_16750, IJ22_22560.
  1,2-Dihydroxy-5-(methylthio)pent-1-en-3-one => 3-(Methylthio)propanoate. 1,2-Dihydroxy-5-(methylthio)pent-1-en-3-one + Oxygen <=> 3-(Methylthio)propanoate + Formate + CO (R07363, EC 1.13.11.53). Catalysed by 1,2-dihydroxy-3-keto-5-methylthiopentene dioxygenase: IJ22_21090.
  S-Inosyl-L-homocysteine => S-Adenosyl-L-homocysteine. S-Adenosyl-L-homocysteine + H2O <=> S-Inosyl-L-homocysteine + Ammonia (R00193, EC 3.5.4.28). Catalysed by 5-methylthioadenosine/S-adenosylhomocysteine deaminase: IJ22_16750, IJ22_22560.
  L-Homoserine => O-Acetyl-L-homoserine. Acetyl-CoA + L-Homoserine <=> CoA + O-Acetyl-L-homoserine (R01776, EC 2.3.1.31). Catalysed by homoserine O-succinyltransferase/O-acetyltransferase: IJ22_31030.
  O-Acetyl-L-homoserine => L-Homocysteine. O-Acetyl-L-homoserine + Hydrogen sulfide <=> L-Homocysteine + Acetate (R01287, EC 2.5.1.49). Catalysed by O-acetylhomoserine (thiol)-lyase: IJ22_02410, IJ22_08790.
  O-Acetyl-L-homoserine => L-Homocysteine. O-Acetyl-L-homoserine + Thiosulfate + Thioredoxin + H+ <=> L-Homocysteine + Sulfite + Thioredoxin disulfide + Acetate (R02026). Catalysed by cystathionine gamma-synthase: IJ22_31020; O-acetylhomoserine (thiol)-lyase: IJ22_02410, IJ22_08790.
  O-Acetyl-L-homoserine => L-Cystathionine. O-Acetyl-L-homoserine + L-Cysteine <=> L-Cystathionine + Acetate (R03217, EC 2.5.1.48). Catalysed by cystathionine gamma-synthase: IJ22_31020.
  O-Succinyl-L-homoserine => 2-Oxobutanoate. O-Succinyl-L-homoserine + H2O <=> 2-Oxobutanoate + Succinate + Ammonia (R00999, EC 2.5.1.48). Catalysed by cystathionine gamma-synthase: IJ22_31020.
  2-Oxobutanoate <=> (S)-2-Aminobutanoate. (S)-2-Aminobutanoate + 2-Oxoglutarate <=> 2-Oxobutanoate + L-Glutamate (R10991, EC 2.6.1.42). Catalysed by branched-chain amino acid aminotransferase: IJ22_28490.
  O-Succinyl-L-homoserine => L-Homocysteine. O-Succinyl-L-homoserine + Hydrogen sulfide <=> L-Homocysteine + Succinate (R01288, EC 2.5.1.48). Catalysed by cystathionine gamma-synthase: IJ22_31020.
  L-Cysteine <=> Pyruvate. L-Cysteine + H2O <=> Hydrogen sulfide + Pyruvate + Ammonia (R00782, EC 4.4.1.13). Catalysed by cysteine-S-conjugate beta-lyase: IJ22_30730.
  Mercaptopyruvate => Pyruvate. Mercaptopyruvate + Thioredoxin <=> Hydrogen sulfide + Pyruvate + Thioredoxin disulfide (R03105, EC 2.8.1.2). Catalysed by thiosulfate/3-mercaptopyruvate sulfurtransferase: IJ22_30290, IJ22_44490.
  L-Cystine => Thiocysteine. L-Cystine + H2O <=> Pyruvate + Ammonia + Thiocysteine (R02408, EC 4.4.1.13). Catalysed by cysteine-S-conjugate beta-lyase: IJ22_30730.
  O-Phospho-L-serine <=> 3-Phosphonooxypyruvate. O-Phospho-L-serine + 2-Oxoglutarate <=> 3-Phosphonooxypyruvate + L-Glutamate (R04173, EC 2.6.1.52). Catalysed by phosphoserine aminotransferase: IJ22_03480.
  3-Phosphonooxypyruvate <=> 3-Phospho-D-glycerate. 3-Phospho-D-glycerate + NAD+ <=> 3-Phosphonooxypyruvate + NADH + H+ (R01513, EC 1.1.1.95). Catalysed by D-3-phosphoglycerate dehydrogenase / 2-oxoglutarate reductase: IJ22_00450, IJ22_15160, IJ22_23480, IJ22_43690, IJ22_49420.
  O-Phospho-L-serine => L-Cysteine. O-Phospho-L-serine + Hydrogen sulfide <=> L-Cysteine + Orthophosphate (R07274, EC 2.5.1.47). Catalysed by cysteine synthase: IJ22_29920, IJ22_31400, IJ22_45380.
  L-Methionine S-oxide => L-Methionine. L-Methionine + Thioredoxin disulfide + H2O <=> L-Methionine S-oxide + Thioredoxin (R02025, EC 1.8.4.14). Catalysed by L-methionine (R)-S-oxide reductase: IJ22_02420.
  (2R)-3-Sulfolactate <=> 3-Sulfopyruvate. (2R)-3-Sulfolactate + NAD+ <=> 3-Sulfopyruvate + NADH + H+ (R07136, EC 1.1.1.37). Catalysed by malate dehydrogenase: IJ22_04820.

This pathway is Cysteine and methionine metabolism - Paenibacillus naphthalenovorans.
KEGG pathway pnp00270
Class: Metabolism > Amino acid metabolism

Cysteine and methionine are sulfur-containing amino acids. Cysteine is synthesized from serine through different pathways in different organism groups. In bacteria and plants, cysteine is converted from serine (via acetylserine) by transfer of hydrogen sulfide. In animals, methionine-derived homocysteine is used as sulfur source and its condensation product with serine (cystathionine) is converted to cysteine. Cysteine is metabolized to pyruvate in multiple routes. Methionine is an essential amino acid, which animals cannot synthesize. In bacteria and plants, methionine is synthesized from aspartate. S-Adenosylmethionine (SAM), synthesized from methionine and ATP, is a methyl group donor in many important transfer reactions including DNA methylation for regulation of gene expression. SAM may also be used to regenerate methionine in the methionine salvage pathway.

## Modules complete in this genome
  Cysteine biosynthesis, serine => cysteine (M00021)
  Methionine salvage pathway (M00034)
  Methionine biosynthesis, aspartate => homoserine => methionine (M00017)
